Lyases: carbon-sulfur lyases (EC 4.4) in the metabolic network rhea_PENRW of Penicillium rubens (strain ATCC 28089 / DSM 1075 / NRRL 1951 / Wisconsin 54-1255) (Penicillium chrysogenum)

- S-(hydroxymethyl)glutathione synthase: formaldehyde + glutathione <=> S-(hydroxymethyl)glutathione [generic compartment 1]. Genes: Pc20g15670. EC 4.4.1.22
